# Selenocompound metabolism - Furfurilactobacillus rossiae
KEGG pathway lros00450
Organism: Furfurilactobacillus rossiae (Prokaryotes > Bacteria > Bacilli > Furfurilactobacillus)
Genes are placed on KEGG's reference pathway by orthology. The organism may not use every step.
Only part of this genome's gene assignments is listed here.
Class: Metabolism > Metabolism of other amino acids

Reactions
- L-Selenocysteine => L-Alanine + Hydrogen selenide. L-Selenocysteine + Reduced acceptor <=> Hydrogen selenide + L-Alanine + Acceptor (R03599, EC 4.4.1.16). Catalysed by cysteine desulfurase / selenocysteine lyase: LROSL1_2513.
- L-Selenocystathionine => Selenohomocysteine. L-Selenocystathionine + H2O <=> Selenohomocysteine + Ammonia + Pyruvate (R04941, EC 4.4.1.13). Catalysed by cysteine-S-conjugate beta-lyase: LROSL1_1001.
- Selenohomocysteine => L-Selenomethionine. Selenohomocysteine + 5-Methyltetrahydropteroyltri-L-glutamate <=> L-Selenomethionine + Tetrahydropteroyltri-L-glutamate (R09365, EC 2.1.1.13, 2.1.1.14). Catalysed by 5-methyltetrahydropteroyltriglutamate--homocysteine methyltransferase: LROSL1_0862; methionine synthase / methylenetetrahydrofolate reductase (NADH): LROSL1_0863.
- L-Selenomethionine => Selenomethionyl-tRNA(Met). ATP + L-Selenomethionine + tRNA(Met) <=> AMP + Diphosphate + Selenomethionyl-tRNA(Met) (R04773, EC 6.1.1.10). Catalysed by methionyl-tRNA synthetase: LROSL1_0682.
- Selenite => Hydrogen selenide. Hydrogen selenide + 3 NADP+ + 3 H2O <=> Selenite + 3 NADPH + 5 H+ (R03596, EC 1.8.1.9). Catalysed by thioredoxin reductase (NADPH): LROSL1_0169, LROSL1_1946.
- Methylselenic acid => Methaneselenol. 2 NADPH + 2 H+ + Methylselenic acid <=> 2 NADP+ + 2 H2O + Methaneselenol (R09372, EC 1.8.1.9). Catalysed by thioredoxin reductase (NADPH): LROSL1_0169, LROSL1_1946.
